L-threonine biosynthesis in Flavobacterium flevense

Class: Amino-acid biosynthesis. Proteins placed by automatic annotation (unreviewed entries).

Sub-pathway: L-threonine from L-aspartate
Step 1 of 5: aspartate kinase (EC 2.7.2.4). Genes: lysC (FFL01_29270, A0A4Y4AYY2)
  L-aspartate + ATP = 4-phospho-L-aspartate + ADP [RHEA:23776]
Step 1 of 5: aspartate kinase (EC 2.7.2.4); homoserine dehydrogenase (EC 1.1.1.3). Genes: FFL01_00200 (A0A4Y4AQG2), thrA (FFL01_06020, A0A4Y4AX95)
  L-aspartate + ATP = 4-phospho-L-aspartate + ADP [RHEA:23776]
  L-homoserine + NAD(+) = L-aspartate 4-semialdehyde + NADH + H(+) [RHEA:15757]
  L-homoserine + NADP(+) = L-aspartate 4-semialdehyde + NADPH + H(+) [RHEA:15761]
Step 2 of 5: aspartate-semialdehyde dehydrogenase (EC 1.2.1.11). Genes: asd (FFL01_29580, A0A4Y4B1F8)
  L-aspartate 4-semialdehyde + phosphate + NADP(+) = 4-phospho-L-aspartate + NADPH + H(+) [RHEA:24284]
Step 4 of 5: homoserine kinase (EC 2.7.1.39). Genes: thrB (FFL01_00190, A0A4Y4ATU8)
  L-homoserine + ATP = O-phospho-L-homoserine + ADP + H(+) [RHEA:13985]
Step 5 of 5: threonine synthase (EC 4.2.3.1). Genes: FFL01_00180 (A0A4Y4AT20)
  O-phospho-L-homoserine + H2O = L-threonine + phosphate [RHEA:10840]
